Molybdopterin biosynthesis in Saccharomonospora viridis DSM 43017

Genome GCF_000023865.1 (Actinomycetota); 10 of 12 orthologous groups present.

- ModA, ABC-type molybdate transport system, periplasmic component (COG0725): SVIR_RS16720 (WP_015787688.1, 259 aa)
- ModB, ABC-type molybdate transport system, permease component (COG4149): SVIR_RS16715 (WP_049824610.1, 258 aa)
- MoaA, GTP 3',8-cyclase MoaA (COG2896; EC 4.1.99.22): SVIR_RS16730 (WP_015787690.1, 339 aa)
  GTP + AH2 + S-adenosyl-L-methionine = (8S)-3',8-cyclo-7,8-dihydroguanosine 5'-triphosphate + 5'-deoxyadenosine + L-methionine + A + H(+)
- MoaC, Molybdenum cofactor biosynthesis enzyme MoaC (COG0315; EC 4.6.1.17): SVIR_RS16750 (WP_015787694.1, 157 aa)
  (8S)-3',8-cyclo-7,8-dihydroguanosine 5'-triphosphate = cyclic pyranopterin phosphate + diphosphate
- MoaE, Molybdopterin synthase catalytic subunit MoaE (COG0314; EC 2.8.1.12): SVIR_RS16745 (WP_015787693.1, 322 aa)
  2 [molybdopterin-synthase sulfur-carrier protein]-C-terminal-Gly-aminoethanethioate + cyclic pyranopterin phosphate + H2O = molybdopterin + 2 [molybdopterin-synthase sulfur-carrier protein]-C-terminal Gly-Gly + 2 H(+)
- MoaD, Molybdopterin synthase sulfur carrier subunit MoaD (COG1977; EC 2.8.1.12): SVIR_RS14245 (WP_015787207.1, 92 aa), SVIR_RS16735 (WP_015787691.1, 103 aa)
  2 [molybdopterin-synthase sulfur-carrier protein]-C-terminal-Gly-aminoethanethioate + cyclic pyranopterin phosphate + H2O = molybdopterin + 2 [molybdopterin-synthase sulfur-carrier protein]-C-terminal Gly-Gly + 2 H(+)
- MobA, Molybdopterin-guanine dinucleotide biosynthesis protein A (COG0746; EC 2.7.7.77): SVIR_RS10915 (WP_085979522.1, 187 aa)
  Mo-molybdopterin + GTP + H(+) = Mo-molybdopterin guanine dinucleotide + diphosphate
- ThiF, Molybdopterin biosynthesis adenylyltransferase (COG0476; EC 2.7.7.80): SVIR_RS03300 (WP_012796175.1, 398 aa)
  [molybdopterin-synthase sulfur-carrier protein]-C-terminal Gly-Gly + ATP + H(+) = [molybdopterin-synthase sulfur-carrier protein]-C-terminal Gly-Gly-AMP + diphosphate
- MoeA, Molybdopterin Mo-transferase (COG0303; EC 2.10.1.1): SVIR_RS15975 (WP_015787546.1, 422 aa), SVIR_RS16890 (WP_015787722.1, 401 aa)
  adenylyl-molybdopterin + molybdate = Mo-molybdopterin + AMP + H(+)
- MoaB, Molybdopterin adenylyltransferase MoaB/MogA (COG0521; EC 2.7.7.75): SVIR_RS16000 (WP_037313340.1, 166 aa), SVIR_RS16745 (WP_015787693.1, 322 aa)
  molybdopterin + ATP + H(+) = adenylyl-molybdopterin + diphosphate
Not found in this genome: ModC (COG4148), MobB (COG1763)
